# RNA biosynthesis > RNA polymerase II-dependent transcription > transcription termination > R-loop removal > plastidial DNA:RNA hybrid helicase (RHON1)

Organism: Asparagus officinalis
Source: MapMan bin assignment (PLAZA 5.0)

Genes assigned to this bin (1):
- evm.TU.AsparagusV1_Unassigned.73.V1.1

Identifier: 15.3.6.2.4
Parent bin: RNA biosynthesis > RNA polymerase II-dependent transcription > transcription termination > R-loop removal
